Organism: Rhizophagus irregularis DAOM 181602=DAOM 197198. Proteins placed by automatic annotation (unreviewed entries).

Other members. Genes: GLOIN_2v1694925 (A0A2P4PB02)

Pathway: sphingolipid metabolism (lipid metabolism) in Rhizophagus irregularis DAOM 181602=DAOM 197198.
